Clusters of the STRING functional association network
Organism: Dentipellis fragilis
Each line gives the genes, then the name.

EVG20_g8842 (Uncharacterized protein); EVG20_g8465 (Glyco_transf_20 domain-containing protein); EVG20_g8417 (Glyco_transf_20 domain-containing protein); EVG20_g7628 (Trehalase); EVG20_g7335 (Aamy domain-containing protein); EVG20_g7202 (Glyco_transf_20 domain-containing protein); EVG20_g6850 (Alpha-1,4 glucan phosphorylase); EVG20_g5968 (Trehalase); EVG20_g5080 (Uncharacterized protein); EVG20_g3192 (ATP-dependent (S)-NAD(P)H-hydrate dehydratase); EVG20_g2007 (Uncharacterized protein); EVG20_g2671 (Uncharacterized protein); EVG20_g2008 (UTP--glucose-1-phosphate uridylyltransferase); EVG20_g1681 (Uncharacterized protein); EVG20_g1643 (Glycogen [starch] synthase); EVG20_g204 (Uncharacterized protein) -> Glycogen metabolic process, and Trehalose metabolic process
EVG20_g8842 (Uncharacterized protein); EVG20_g7335 (Aamy domain-containing protein); EVG20_g6850 (Alpha-1,4 glucan phosphorylase); EVG20_g3192 (ATP-dependent (S)-NAD(P)H-hydrate dehydratase); EVG20_g2007 (Uncharacterized protein); EVG20_g1643 (Glycogen [starch] synthase); EVG20_g204 (Uncharacterized protein) -> Glycogen metabolic process
EVG20_g8465 (Glyco_transf_20 domain-containing protein); EVG20_g8417 (Glyco_transf_20 domain-containing protein); EVG20_g7628 (Trehalase); EVG20_g7202 (Glyco_transf_20 domain-containing protein); EVG20_g5968 (Trehalase) -> Trehalose metabolic process
EVG20_g10431 (Uncharacterized protein); EVG20_g9116 (Uncharacterized protein); EVG20_g7917 (Uncharacterized protein); EVG20_g6844 (Uncharacterized protein); EVG20_g5268 (Uncharacterized protein); EVG20_g1926 (Uncharacterized protein) -> alpha-1,3-galactosyltransferase activity, and Galactose metabolism
EVG20_g10148 (Glutamate decarboxylase); EVG20_g9901 (Uncharacterized protein); EVG20_g9470 (Uncharacterized protein); EVG20_g8694 (Uncharacterized protein); EVG20_g8343 (Uncharacterized protein); EVG20_g7871 (C2H2-type domain-containing protein); EVG20_g7130 (Uncharacterized protein); EVG20_g2050 (Uncharacterized protein); EVG20_g799 (Uncharacterized protein); EVG20_g305 (Uncharacterized protein) -> Mixed, incl. Heat shock protein 9/12, and Glutamate decarboxylase
EVG20_g10148 (Glutamate decarboxylase); EVG20_g9470 (Uncharacterized protein); EVG20_g8694 (Uncharacterized protein); EVG20_g8343 (Uncharacterized protein); EVG20_g2050 (Uncharacterized protein) -> Mixed, incl. Glutamate decarboxylase, and Heat shock protein 9/12
EVG20_g10300 (Uncharacterized protein); EVG20_g10501 (Uncharacterized protein); EVG20_g9703 (GFO_IDH_MocA domain-containing protein); EVG20_g9672 (BetaGal_dom2 domain-containing protein); EVG20_g9795 (Uncharacterized protein); EVG20_g9882 (Pkinase_fungal domain-containing protein); EVG20_g9568 (Uncharacterized protein); EVG20_g9376 (Uncharacterized protein); EVG20_g8414 (Uncharacterized protein); EVG20_g8563 (Uncharacterized protein); EVG20_g8213 (BUD22 domain-containing protein); EVG20_g8234 (Glyco_hyd_65N_2 domain-containing protein); EVG20_g7854 (Uncharacterized protein); EVG20_g7125 (Uncharacterized protein); EVG20_g6587 (Uncharacterized protein); EVG20_g6804 (Uncharacterized protein); EVG20_g6038 (GFO_IDH_MocA domain-containing protein); EVG20_g5409 (Galactose-1-phosphate uridylyltransferase); EVG20_g5724 (Glucose-6-phosphate 1-epimerase); EVG20_g3597 (G-patch domain-containing protein); EVG20_g3491 (Alpha-galactosidase); EVG20_g3036 (Uncharacterized protein); EVG20_g3039 (Uncharacterized protein); EVG20_g1969 (GFO_IDH_MocA domain-containing protein); EVG20_g2427 (Uncharacterized protein); EVG20_g2687 (Alpha-galactosidase); EVG20_g1970 (GFO_IDH_MocA domain-containing protein); EVG20_g829 (Beta-hexosaminidase); EVG20_g1781 (Glyco_hydro_30 domain-containing protein); EVG20_g797 (Uncharacterized protein); EVG20_g813 (Beta-hexosaminidase) -> Other glycan degradation, and Galactose catabolism
EVG20_g10501 (Uncharacterized protein); EVG20_g9703 (GFO_IDH_MocA domain-containing protein); EVG20_g9672 (BetaGal_dom2 domain-containing protein); EVG20_g9795 (Uncharacterized protein); EVG20_g9882 (Pkinase_fungal domain-containing protein); EVG20_g9568 (Uncharacterized protein); EVG20_g8563 (Uncharacterized protein); EVG20_g8213 (BUD22 domain-containing protein); EVG20_g7854 (Uncharacterized protein); EVG20_g7125 (Uncharacterized protein); EVG20_g6587 (Uncharacterized protein); EVG20_g6038 (GFO_IDH_MocA domain-containing protein); EVG20_g5409 (Galactose-1-phosphate uridylyltransferase); EVG20_g3491 (Alpha-galactosidase); EVG20_g3036 (Uncharacterized protein); EVG20_g3039 (Uncharacterized protein); EVG20_g1969 (GFO_IDH_MocA domain-containing protein); EVG20_g2687 (Alpha-galactosidase); EVG20_g1970 (GFO_IDH_MocA domain-containing protein); EVG20_g829 (Beta-hexosaminidase); EVG20_g1781 (Glyco_hydro_30 domain-containing protein); EVG20_g797 (Uncharacterized protein); EVG20_g813 (Beta-hexosaminidase) -> Mixed, incl. Galactose catabolism, and Galactosidase activity
EVG20_g10501 (Uncharacterized protein); EVG20_g9882 (Pkinase_fungal domain-containing protein); EVG20_g9568 (Uncharacterized protein); EVG20_g8563 (Uncharacterized protein); EVG20_g7854 (Uncharacterized protein); EVG20_g7125 (Uncharacterized protein); EVG20_g6587 (Uncharacterized protein); EVG20_g5409 (Galactose-1-phosphate uridylyltransferase) -> Galactose catabolism
EVG20_g9672 (BetaGal_dom2 domain-containing protein); EVG20_g9795 (Uncharacterized protein); EVG20_g8213 (BUD22 domain-containing protein); EVG20_g3491 (Alpha-galactosidase); EVG20_g3036 (Uncharacterized protein); EVG20_g3039 (Uncharacterized protein); EVG20_g2687 (Alpha-galactosidase); EVG20_g829 (Beta-hexosaminidase); EVG20_g1781 (Glyco_hydro_30 domain-containing protein); EVG20_g797 (Uncharacterized protein); EVG20_g813 (Beta-hexosaminidase) -> Galactosidase activity, and Beta-mannosidase, Ig-fold domain
EVG20_g9672 (BetaGal_dom2 domain-containing protein); EVG20_g9795 (Uncharacterized protein); EVG20_g8213 (BUD22 domain-containing protein); EVG20_g3039 (Uncharacterized protein); EVG20_g1781 (Glyco_hydro_30 domain-containing protein) -> HS-GAG degradation, and Beta-mannosidase, Ig-fold domain
EVG20_g10300 (Uncharacterized protein); EVG20_g9376 (Uncharacterized protein); EVG20_g8234 (Glyco_hyd_65N_2 domain-containing protein); EVG20_g3597 (G-patch domain-containing protein); EVG20_g2427 (Uncharacterized protein) -> Fucosidase activity
EVG20_g10684 (Fe2OG dioxygenase domain-containing protein); EVG20_g7964 (Alternative oxidase); EVG20_g4298 (Uncharacterized protein); EVG20_g132 (Uncharacterized protein); EVG20_g506 (PfkB domain-containing protein) -> 5-nucleotidase activity, and Alternative oxidase
EVG20_g11621 (Uncharacterized protein); EVG20_g11367 (Uncharacterized protein); EVG20_g10533 (Uncharacterized protein); EVG20_g9847 (Uncharacterized protein); EVG20_g10527 (Pyridox_oxase_2 domain-containing protein); EVG20_g9541 (Uncharacterized protein); EVG20_g9427 (CTP_transf_like domain-containing protein); EVG20_g9319 (Methyltransf_11 domain-containing protein); EVG20_g8695 (tRNA N6-adenosine threonylcarbamoyltransferase, mitochondrial); EVG20_g8662 (Uncharacterized protein); EVG20_g8490 (Uncharacterized protein); EVG20_g8027 (Uncharacterized protein); EVG20_g7820 (Uncharacterized protein); EVG20_g7893 (Pyridoxal phosphate homeostasis protein); EVG20_g7622 (Peptidase_M22 domain-containing protein); EVG20_g7802 (Uncharacterized protein); EVG20_g7398 (Uncharacterized protein); EVG20_g6865 (Uncharacterized protein); EVG20_g6671 (Uncharacterized protein); EVG20_g6363 (Uncharacterized protein); EVG20_g6616 (HMG box domain-containing protein); EVG20_g6141 (Thiamine thiazole synthase); EVG20_g6351 (Uncharacterized protein); EVG20_g6140 (Palmitoyltransferase); EVG20_g5659 (Uncharacterized protein); EVG20_g5355 (Uncharacterized protein); EVG20_g5769 (Uncharacterized protein); EVG20_g5738 (SOR_SNZ domain-containing protein); EVG20_g5727 (TPK_B1_binding domain-containing protein); EVG20_g5414 (Phos_pyr_kin domain-containing protein); EVG20_g5252 (Uncharacterized protein); EVG20_g4584 (acidPPc domain-containing protein); EVG20_g4421 (Uncharacterized protein); EVG20_g4251 (TMP-TENI domain-containing protein); EVG20_g4033 (Uncharacterized protein); EVG20_g5356 (Uncharacterized protein); EVG20_g4609 (Uncharacterized protein); EVG20_g4395 (Uncharacterized protein); EVG20_g4468 (Uncharacterized protein); EVG20_g3596 (SGNH_hydro domain-containing protein); EVG20_g2932 (Uncharacterized protein); EVG20_g2733 (Uncharacterized protein); EVG20_g2480 (Uncharacterized protein); EVG20_g2458 (Uncharacterized protein); EVG20_g1835 (Uncharacterized protein); EVG20_g872 (Uncharacterized protein); EVG20_g769 (Uncharacterized protein); EVG20_g1058 (Uncharacterized protein); EVG20_g627 (CTP_transf_like domain-containing protein); EVG20_g480 (Cation_ATPase_N domain-containing protein); EVG20_g387 (NAD(P)H-hydrate epimerase); EVG20_g100 (Uncharacterized protein) -> Mixed, incl. Thiamine metabolism, and Coenzyme A biosynthetic process
EVG20_g10533 (Uncharacterized protein); EVG20_g9847 (Uncharacterized protein); EVG20_g10527 (Pyridox_oxase_2 domain-containing protein); EVG20_g9541 (Uncharacterized protein); EVG20_g9427 (CTP_transf_like domain-containing protein); EVG20_g9319 (Methyltransf_11 domain-containing protein); EVG20_g8662 (Uncharacterized protein); EVG20_g8027 (Uncharacterized protein); EVG20_g7820 (Uncharacterized protein); EVG20_g7893 (Pyridoxal phosphate homeostasis protein); EVG20_g7398 (Uncharacterized protein); EVG20_g6865 (Uncharacterized protein); EVG20_g6671 (Uncharacterized protein); EVG20_g6363 (Uncharacterized protein); EVG20_g6141 (Thiamine thiazole synthase); EVG20_g6140 (Palmitoyltransferase); EVG20_g5659 (Uncharacterized protein); EVG20_g5355 (Uncharacterized protein); EVG20_g5738 (SOR_SNZ domain-containing protein); EVG20_g5727 (TPK_B1_binding domain-containing protein); EVG20_g5414 (Phos_pyr_kin domain-containing protein); EVG20_g5252 (Uncharacterized protein); EVG20_g4421 (Uncharacterized protein); EVG20_g4251 (TMP-TENI domain-containing protein); EVG20_g5356 (Uncharacterized protein); EVG20_g4609 (Uncharacterized protein); EVG20_g4468 (Uncharacterized protein); EVG20_g3596 (SGNH_hydro domain-containing protein); EVG20_g2480 (Uncharacterized protein); EVG20_g872 (Uncharacterized protein); EVG20_g1058 (Uncharacterized protein); EVG20_g480 (Cation_ATPase_N domain-containing protein); EVG20_g387 (NAD(P)H-hydrate epimerase) -> Mixed, incl. Thiamine metabolism, and Vitamin B6 metabolism
EVG20_g10527 (Pyridox_oxase_2 domain-containing protein); EVG20_g9541 (Uncharacterized protein); EVG20_g9427 (CTP_transf_like domain-containing protein); EVG20_g9319 (Methyltransf_11 domain-containing protein); EVG20_g8662 (Uncharacterized protein); EVG20_g8027 (Uncharacterized protein); EVG20_g7820 (Uncharacterized protein); EVG20_g6671 (Uncharacterized protein); EVG20_g6141 (Thiamine thiazole synthase); EVG20_g5659 (Uncharacterized protein); EVG20_g5355 (Uncharacterized protein); EVG20_g5738 (SOR_SNZ domain-containing protein); EVG20_g5727 (TPK_B1_binding domain-containing protein); EVG20_g5414 (Phos_pyr_kin domain-containing protein); EVG20_g4421 (Uncharacterized protein); EVG20_g4251 (TMP-TENI domain-containing protein); EVG20_g5356 (Uncharacterized protein); EVG20_g4609 (Uncharacterized protein); EVG20_g4468 (Uncharacterized protein); EVG20_g3596 (SGNH_hydro domain-containing protein); EVG20_g2480 (Uncharacterized protein); EVG20_g872 (Uncharacterized protein); EVG20_g1058 (Uncharacterized protein); EVG20_g480 (Cation_ATPase_N domain-containing protein); EVG20_g387 (NAD(P)H-hydrate epimerase) -> Thiamine metabolism, and Aldehyde biosynthetic process
EVG20_g10527 (Pyridox_oxase_2 domain-containing protein); EVG20_g9427 (CTP_transf_like domain-containing protein); EVG20_g9319 (Methyltransf_11 domain-containing protein); EVG20_g8662 (Uncharacterized protein); EVG20_g6671 (Uncharacterized protein); EVG20_g5659 (Uncharacterized protein); EVG20_g5738 (SOR_SNZ domain-containing protein); EVG20_g5414 (Phos_pyr_kin domain-containing protein); EVG20_g4421 (Uncharacterized protein); EVG20_g3596 (SGNH_hydro domain-containing protein); EVG20_g1058 (Uncharacterized protein); EVG20_g387 (NAD(P)H-hydrate epimerase) -> Mixed, incl. Aldehyde biosynthetic process, and CDP-choline pathway
EVG20_g10527 (Pyridox_oxase_2 domain-containing protein); EVG20_g8662 (Uncharacterized protein); EVG20_g6671 (Uncharacterized protein); EVG20_g5738 (SOR_SNZ domain-containing protein); EVG20_g5414 (Phos_pyr_kin domain-containing protein); EVG20_g387 (NAD(P)H-hydrate epimerase) -> Aldehyde biosynthetic process, and NADHX epimerase activity
EVG20_g9427 (CTP_transf_like domain-containing protein); EVG20_g9319 (Methyltransf_11 domain-containing protein); EVG20_g5659 (Uncharacterized protein); EVG20_g4421 (Uncharacterized protein); EVG20_g1058 (Uncharacterized protein) -> CDP-choline pathway, and HAD hydrolase, subfamily IA, Pyridoxal phosphate phosphatase-like
EVG20_g9541 (Uncharacterized protein); EVG20_g8027 (Uncharacterized protein); EVG20_g7820 (Uncharacterized protein); EVG20_g6141 (Thiamine thiazole synthase); EVG20_g5355 (Uncharacterized protein); EVG20_g5727 (TPK_B1_binding domain-containing protein); EVG20_g4251 (TMP-TENI domain-containing protein); EVG20_g5356 (Uncharacterized protein); EVG20_g4468 (Uncharacterized protein); EVG20_g2480 (Uncharacterized protein); EVG20_g872 (Uncharacterized protein); EVG20_g480 (Cation_ATPase_N domain-containing protein) -> Thiamine metabolism
EVG20_g7820 (Uncharacterized protein); EVG20_g5355 (Uncharacterized protein); EVG20_g5356 (Uncharacterized protein); EVG20_g2480 (Uncharacterized protein); EVG20_g872 (Uncharacterized protein) -> Synthesis of IPs in the ER lumen
EVG20_g9541 (Uncharacterized protein); EVG20_g8027 (Uncharacterized protein); EVG20_g6141 (Thiamine thiazole synthase); EVG20_g4251 (TMP-TENI domain-containing protein); EVG20_g4468 (Uncharacterized protein) -> Thiamine biosynthetic process, and Synthesis of IPs in the ER lumen
EVG20_g10533 (Uncharacterized protein); EVG20_g9847 (Uncharacterized protein); EVG20_g7893 (Pyridoxal phosphate homeostasis protein); EVG20_g7398 (Uncharacterized protein); EVG20_g6865 (Uncharacterized protein); EVG20_g6363 (Uncharacterized protein); EVG20_g6140 (Palmitoyltransferase); EVG20_g5252 (Uncharacterized protein) -> Mixed, incl. 3-5 ssDNA/RNA exonuclease TatD-like, and Alanine racemase, N-terminal
EVG20_g11621 (Uncharacterized protein); EVG20_g11367 (Uncharacterized protein); EVG20_g8695 (tRNA N6-adenosine threonylcarbamoyltransferase, mitochondrial); EVG20_g8490 (Uncharacterized protein); EVG20_g7622 (Peptidase_M22 domain-containing protein); EVG20_g7802 (Uncharacterized protein); EVG20_g6616 (HMG box domain-containing protein); EVG20_g6351 (Uncharacterized protein); EVG20_g5769 (Uncharacterized protein); EVG20_g4584 (acidPPc domain-containing protein); EVG20_g4033 (Uncharacterized protein); EVG20_g4395 (Uncharacterized protein); EVG20_g2932 (Uncharacterized protein); EVG20_g2733 (Uncharacterized protein); EVG20_g2458 (Uncharacterized protein); EVG20_g1835 (Uncharacterized protein); EVG20_g769 (Uncharacterized protein); EVG20_g627 (CTP_transf_like domain-containing protein); EVG20_g100 (Uncharacterized protein) -> Mixed, incl. Coenzyme A biosynthetic process, and tRNA threonylcarbamoyladenosine metabolic process
EVG20_g11621 (Uncharacterized protein); EVG20_g8490 (Uncharacterized protein); EVG20_g7802 (Uncharacterized protein); EVG20_g4584 (acidPPc domain-containing protein); EVG20_g4395 (Uncharacterized protein); EVG20_g2932 (Uncharacterized protein); EVG20_g2733 (Uncharacterized protein); EVG20_g2458 (Uncharacterized protein); EVG20_g1835 (Uncharacterized protein); EVG20_g769 (Uncharacterized protein); EVG20_g627 (CTP_transf_like domain-containing protein) -> Coenzyme A biosynthetic process, and Pantothenate metabolic process
EVG20_g11621 (Uncharacterized protein); EVG20_g4395 (Uncharacterized protein); EVG20_g2733 (Uncharacterized protein); EVG20_g1835 (Uncharacterized protein); EVG20_g627 (CTP_transf_like domain-containing protein) -> Coenzyme A biosynthetic process
EVG20_g11367 (Uncharacterized protein); EVG20_g8695 (tRNA N6-adenosine threonylcarbamoyltransferase, mitochondrial); EVG20_g7622 (Peptidase_M22 domain-containing protein); EVG20_g6351 (Uncharacterized protein); EVG20_g5769 (Uncharacterized protein); EVG20_g4033 (Uncharacterized protein) -> EKC/KEOPS complex, and Gcp-like domain
EVG20_g8125 (Uncharacterized protein); EVG20_g7981 (Uncharacterized protein); EVG20_g6463 (Uncharacterized protein); EVG20_g5445 (ThrE domain-containing protein); EVG20_g5792 (Uncharacterized protein); EVG20_g4288 (MFS domain-containing protein); EVG20_g3538 (Uncharacterized protein); EVG20_g3293 (Uncharacterized protein); EVG20_g406 (Lactamase_B domain-containing protein); EVG20_g1317 (MFS domain-containing protein); EVG20_g363 (Glyco_hydro_15 domain-containing protein) -> Transport of organic anions, and Putative threonine/serine exporter
EVG20_g8125 (Uncharacterized protein); EVG20_g7981 (Uncharacterized protein); EVG20_g6463 (Uncharacterized protein); EVG20_g5445 (ThrE domain-containing protein); EVG20_g3293 (Uncharacterized protein) -> Mixed, incl. Putative threonine/serine exporter
EVG20_g5792 (Uncharacterized protein); EVG20_g4288 (MFS domain-containing protein); EVG20_g3538 (Uncharacterized protein); EVG20_g406 (Lactamase_B domain-containing protein); EVG20_g1317 (MFS domain-containing protein) -> Transport of organic anions
EVG20_g11565 (Protein kinase domain-containing protein); EVG20_g10434 (Lipase_3 domain-containing protein); EVG20_g10302 (Uncharacterized protein); EVG20_g9937 (Uncharacterized protein); EVG20_g9244 (Palmitoyltransferase); EVG20_g9117 (DUF3543 domain-containing protein); EVG20_g8463 (Fe2OG dioxygenase domain-containing protein); EVG20_g8537 (Uncharacterized protein); EVG20_g8763 (Fe2OG dioxygenase domain-containing protein); EVG20_g8635 (Lipase_3 domain-containing protein); EVG20_g8095 (Lipase_3 domain-containing protein); EVG20_g8028 (Autophagy-related protein 9); EVG20_g7615 (Uncharacterized protein); EVG20_g7220 (Uncharacterized protein); EVG20_g7340 (Uncharacterized protein); EVG20_g7426 (Uncharacterized protein); EVG20_g6940 (Uncharacterized protein); EVG20_g6813 (Ubiquitin-like protein ATG12); EVG20_g6445 (Autophagy-related protein 13); EVG20_g6334 (Fe2OG dioxygenase domain-containing protein); EVG20_g6184 (Cysteine protease); EVG20_g6242 (Uncharacterized protein); EVG20_g5926 (Uncharacterized protein); EVG20_g5660 (Uncharacterized protein); EVG20_g4883 (Uncharacterized protein); EVG20_g4294 (Uncharacterized protein); EVG20_g4067 (Uncharacterized protein); EVG20_g4065 (Uncharacterized protein); EVG20_g4072 (Glycylpeptide N-tetradecanoyltransferase); EVG20_g3576 (Uncharacterized protein); EVG20_g3540 (Uncharacterized protein); EVG20_g3446 (ATG11 domain-containing protein); EVG20_g2531 (Uncharacterized protein); EVG20_g3138 (Uncharacterized protein); EVG20_g2306 (ATG16 domain-containing protein); EVG20_g1147 (Ubiquitin-like modifier-activating enzyme ATG7); PFA4 (Palmitoyltransferase PFA4); EVG20_g1902 (KA1 domain-containing protein); EVG20_g1863 (Uncharacterized protein); EVG20_g1388 (Autophagy protein 5); EVG20_g744 (Fe2OG dioxygenase domain-containing protein); EVG20_g1603 (Palmitoyltransferase); EVG20_g40 (Uncharacterized protein); EVG20_g849 (Fe2OG dioxygenase domain-containing protein); EVG20_g1250 (Autophagy-related protein); EVG20_g268 (WD_REPEATS_REGION domain-containing protein); EVG20_g254 (Uncharacterized protein); EVG20_g338 (Uncharacterized protein); EVG20_g546 (Phosphatidylinositol 3-kinase VPS34); EVG20_g80 (Atg29_N domain-containing protein) -> Autophagy - other, and Organic cation transport
EVG20_g11565 (Protein kinase domain-containing protein); EVG20_g10434 (Lipase_3 domain-containing protein); EVG20_g9937 (Uncharacterized protein); EVG20_g9117 (DUF3543 domain-containing protein); EVG20_g8463 (Fe2OG dioxygenase domain-containing protein); EVG20_g8537 (Uncharacterized protein); EVG20_g8763 (Fe2OG dioxygenase domain-containing protein); EVG20_g8635 (Lipase_3 domain-containing protein); EVG20_g8095 (Lipase_3 domain-containing protein); EVG20_g8028 (Autophagy-related protein 9); EVG20_g7615 (Uncharacterized protein); EVG20_g7220 (Uncharacterized protein); EVG20_g7340 (Uncharacterized protein); EVG20_g7426 (Uncharacterized protein); EVG20_g6940 (Uncharacterized protein); EVG20_g6813 (Ubiquitin-like protein ATG12); EVG20_g6445 (Autophagy-related protein 13); EVG20_g6334 (Fe2OG dioxygenase domain-containing protein); EVG20_g6184 (Cysteine protease); EVG20_g6242 (Uncharacterized protein); EVG20_g5926 (Uncharacterized protein); EVG20_g5660 (Uncharacterized protein); EVG20_g4294 (Uncharacterized protein); EVG20_g3576 (Uncharacterized protein); EVG20_g3540 (Uncharacterized protein); EVG20_g3446 (ATG11 domain-containing protein); EVG20_g2531 (Uncharacterized protein); EVG20_g3138 (Uncharacterized protein); EVG20_g2306 (ATG16 domain-containing protein); EVG20_g1147 (Ubiquitin-like modifier-activating enzyme ATG7); EVG20_g1902 (KA1 domain-containing protein); EVG20_g1863 (Uncharacterized protein); EVG20_g1388 (Autophagy protein 5); EVG20_g744 (Fe2OG dioxygenase domain-containing protein); EVG20_g40 (Uncharacterized protein); EVG20_g849 (Fe2OG dioxygenase domain-containing protein); EVG20_g1250 (Autophagy-related protein); EVG20_g268 (WD_REPEATS_REGION domain-containing protein); EVG20_g254 (Uncharacterized protein); EVG20_g338 (Uncharacterized protein); EVG20_g546 (Phosphatidylinositol 3-kinase VPS34); EVG20_g80 (Atg29_N domain-containing protein) -> Autophagy - other, and Organic cation transport
EVG20_g11565 (Protein kinase domain-containing protein); EVG20_g10434 (Lipase_3 domain-containing protein); EVG20_g9937 (Uncharacterized protein); EVG20_g9117 (DUF3543 domain-containing protein); EVG20_g8463 (Fe2OG dioxygenase domain-containing protein); EVG20_g8763 (Fe2OG dioxygenase domain-containing protein); EVG20_g8635 (Lipase_3 domain-containing protein); EVG20_g8095 (Lipase_3 domain-containing protein); EVG20_g8028 (Autophagy-related protein 9); EVG20_g7615 (Uncharacterized protein); EVG20_g7340 (Uncharacterized protein); EVG20_g7426 (Uncharacterized protein); EVG20_g6940 (Uncharacterized protein); EVG20_g6813 (Ubiquitin-like protein ATG12); EVG20_g6445 (Autophagy-related protein 13); EVG20_g6334 (Fe2OG dioxygenase domain-containing protein); EVG20_g6184 (Cysteine protease); EVG20_g6242 (Uncharacterized protein); EVG20_g5660 (Uncharacterized protein); EVG20_g4294 (Uncharacterized protein); EVG20_g3540 (Uncharacterized protein); EVG20_g3446 (ATG11 domain-containing protein); EVG20_g2531 (Uncharacterized protein); EVG20_g3138 (Uncharacterized protein); EVG20_g2306 (ATG16 domain-containing protein); EVG20_g1147 (Ubiquitin-like modifier-activating enzyme ATG7); EVG20_g1902 (KA1 domain-containing protein); EVG20_g1863 (Uncharacterized protein); EVG20_g1388 (Autophagy protein 5); EVG20_g40 (Uncharacterized protein); EVG20_g849 (Fe2OG dioxygenase domain-containing protein); EVG20_g1250 (Autophagy-related protein); EVG20_g268 (WD_REPEATS_REGION domain-containing protein); EVG20_g338 (Uncharacterized protein); EVG20_g546 (Phosphatidylinositol 3-kinase VPS34); EVG20_g80 (Atg29_N domain-containing protein) -> Autophagy - other, and Organic cation transport
EVG20_g11565 (Protein kinase domain-containing protein); EVG20_g10434 (Lipase_3 domain-containing protein); EVG20_g9937 (Uncharacterized protein); EVG20_g9117 (DUF3543 domain-containing protein); EVG20_g8635 (Lipase_3 domain-containing protein); EVG20_g8095 (Lipase_3 domain-containing protein); EVG20_g8028 (Autophagy-related protein 9); EVG20_g7426 (Uncharacterized protein); EVG20_g6813 (Ubiquitin-like protein ATG12); EVG20_g6445 (Autophagy-related protein 13); EVG20_g6184 (Cysteine protease); EVG20_g5660 (Uncharacterized protein); EVG20_g4294 (Uncharacterized protein); EVG20_g3540 (Uncharacterized protein); EVG20_g3446 (ATG11 domain-containing protein); EVG20_g2531 (Uncharacterized protein); EVG20_g3138 (Uncharacterized protein); EVG20_g2306 (ATG16 domain-containing protein); EVG20_g1147 (Ubiquitin-like modifier-activating enzyme ATG7); EVG20_g1902 (KA1 domain-containing protein); EVG20_g1863 (Uncharacterized protein); EVG20_g1388 (Autophagy protein 5); EVG20_g1250 (Autophagy-related protein); EVG20_g268 (WD_REPEATS_REGION domain-containing protein); EVG20_g338 (Uncharacterized protein); EVG20_g546 (Phosphatidylinositol 3-kinase VPS34); EVG20_g80 (Atg29_N domain-containing protein) -> Autophagy - other, and Pexophagy
